Organism: Geodermatophilus sabuli. Proteins placed by automatic annotation (unreviewed entries).

Sub-pathway: pyridoxal 5'-phosphate from pyridoxine 5'-phosphate
Step 1 of 1: pyridoxal 5'-phosphate synthase (EC 1.4.3.5). Genes: pdxH (SAMN06893097_105298, A0A285ED94), pdxH (GCU56_07375, A0A7K3VYH7)
  pyridoxine 5'-phosphate + O2 = pyridoxal 5'-phosphate + H2O2 [RHEA:15149]
  pyridoxamine 5'-phosphate + O2 + H2O = pyridoxal 5'-phosphate + H2O2 + NH4(+) [RHEA:15817]

Pathway: pyridoxal 5'-phosphate salvage (cofactor metabolism) in Geodermatophilus sabuli.
